# maker-scaffold07684-augustus-gene-0.15 targets (part 1 of 3)

Organism: Castanea mollissima
Source: PlantRegMap

Genes with the motif in their promoter (3214):
g42082, g21474, maker-scaffold11840-augustus-gene-0.8, g10537, g58937, g13593, g2870, g3748, g53859, g24813, g28348, g54461, g38981, g75, maker-scaffold06517-snap-gene-0.18, g13321, g7044, augustus_masked-scaffold04832-abinit-gene-0.2, g33455, snap_masked-scaffold01359-abinit-gene-0.21, g2087, g52592, maker-scaffold00309-snap-gene-0.43, g34133, g11625,
g52411, maker-scaffold33122-snap-gene-0.3, maker-scaffold00761-snap-gene-0.53, snap_masked-scaffold20207-abinit-gene-0.1, g19662, maker-scaffold05416-augustus-gene-0.15, augustus_masked-scaffold01582-abinit-gene-0.13, maker-scaffold01180-augustus-gene-0.28, g40765, maker-scaffold02701-augustus-gene-0.23, g50803, maker-scaffold00940-snap-gene-0.47, g27033, maker-scaffold09588-snap-gene-0.8, g50711, g58092, g35413, maker-scaffold06281-snap-gene-0.12, maker-scaffold01023-augustus-gene-0.26, maker-scaffold04219-augustus-gene-0.14, g32835, g22126, g62655, g78923, augustus_masked-scaffold08353-abinit-gene-0.0,
maker-scaffold02886-augustus-gene-0.20, g51790, maker-scaffold01081-augustus-gene-0.39, snap_masked-scaffold08559-abinit-gene-0.6, snap_masked-scaffold00261-abinit-gene-1.15, g29677, g53419, g25719, g24931, g23256, g65335, g7647, g50219, g44372, g47200, g36343, g29226, g7560, g66088, maker-scaffold05372-snap-gene-0.9, maker-scaffold01728-augustus-gene-0.25, maker-scaffold00945-augustus-gene-0.36, g65726, g61599, g72963,
g53546, g38180, g29589, g67519, maker-scaffold01166-snap-gene-0.32, g31249, g54718, snap_masked-scaffold02550-abinit-gene-0.19, maker-scaffold03345-augustus-gene-0.18, g21456, g55880, maker-scaffold08417-snap-gene-0.6, maker-scaffold11048-snap-gene-0.5, maker-scaffold17585-snap-gene-0.5, g22995, g2356, g16472, g5424, maker-scaffold01302-augustus-gene-0.36, g72295, maker-scaffold04789-snap-gene-0.21, g65379, g63493, g55927, g33194,
g20808, g62843, g41700, augustus_masked-scaffold01551-abinit-gene-0.12, g39762, g14852, g69674, maker-scaffold00381-snap-gene-1.25, g64, g43962, maker-scaffold18775-snap-gene-0.3, g1295, g14517, snap_masked-scaffold02189-abinit-gene-0.16, maker-scaffold02490-augustus-gene-0.40, augustus_masked-scaffold27181-abinit-gene-0.0, g67868, g7773, g55062, g45909, maker-scaffold05754-snap-gene-0.15, snap_masked-scaffold07541-abinit-gene-0.10, maker-scaffold17049-snap-gene-0.6, maker-scaffold12452-snap-gene-0.8, maker-scaffold00306-augustus-gene-0.18,
g13162, g59524, g41469, snap_masked-scaffold00298-abinit-gene-1.6, g11499, g41429, g46757, maker-scaffold28764-snap-gene-0.1, maker-scaffold12678-snap-gene-0.9, g26160, g71464, g46945, g3315, g4793, g2133, g49562, g58305, g28330, g76359, g61577, g21747, g21082, g12515, g32629, g9164,
g5427, g3392, g74106, g23734, augustus_masked-scaffold01225-abinit-gene-0.11, g4001, g63802, g12176, maker-scaffold02271-snap-gene-0.25, g63663, g1577, g13872, g22196, g42586, g14626, g73823, g8295, g6916, g843, g17775, g36481, g68228, g61983, g44756, augustus_masked-scaffold01224-abinit-gene-0.10,
maker-scaffold02642-augustus-gene-0.23, augustus_masked-scaffold22926-abinit-gene-0.2, g1961, g36128, g42549, snap_masked-scaffold02737-abinit-gene-0.14, g3155, snap_masked-scaffold00456-abinit-gene-0.14, g15905, g1315, g62504, maker-scaffold04945-augustus-gene-0.14, g36204, maker-scaffold15693-augustus-gene-0.4, g14201, maker-scaffold01097-augustus-gene-0.38, g43441, snap_masked-scaffold11371-abinit-gene-0.6, g8994, g38843, maker-scaffold05635-augustus-gene-0.8, g22169, g6094, maker-scaffold03218-snap-gene-0.22, g7545,
maker-scaffold01727-augustus-gene-0.32, g12886, g23804, g73452, g10361, g69528, g47169, g54720, g18787, augustus_masked-scaffold01247-abinit-gene-0.11, g7852, g63253, g29694, g59527, snap_masked-scaffold04160-abinit-gene-0.9, g43769, snap_masked-scaffold04903-abinit-gene-0.13, g23832, g24487, augustus_masked-scaffold02391-abinit-gene-0.3, g43665, maker-scaffold00986-snap-gene-0.34, g73703, g57824, g2344,
augustus_masked-scaffold00216-abinit-gene-1.14, g16340, g282, g52429, maker-scaffold01576-snap-gene-0.32, g10149, g16266, g9834, g67752, augustus_masked-scaffold04346-abinit-gene-0.8, augustus_masked-scaffold06753-abinit-gene-0.0, maker-scaffold08552-snap-gene-0.9, g6033, g33608, g58185, g52728, g43022, g68711, g3873, augustus_masked-scaffold18933-abinit-gene-0.0, g17816, g22877, snap_masked-scaffold15495-abinit-gene-0.2, g24061, g2524,
g63022, maker-scaffold07677-snap-gene-0.15, g15199, g1743, maker-scaffold00504-augustus-gene-0.20, g2933, g11983, g53653, augustus_masked-scaffold04487-abinit-gene-0.1, maker-scaffold09275-augustus-gene-0.11, g48602, augustus_masked-scaffold26620-abinit-gene-0.0, maker-scaffold02378-snap-gene-0.33, maker-scaffold05698-augustus-gene-0.15, g31670, maker-scaffold01802-snap-gene-0.32, g30025, g44166, g31270, maker-scaffold02176-snap-gene-0.20, g37306, g69576, g16970, maker-scaffold06525-augustus-gene-0.15, g75161,
maker-scaffold01425-augustus-gene-0.43, maker-scaffold11137-snap-gene-0.10, g60848, g22968, maker-scaffold07658-snap-gene-0.17, g51312, g39718, g41304, g60183, g8296, g38887, g66855, g51546, g15323, g49954, augustus_masked-scaffold02957-abinit-gene-0.2, g36217, g37192, g7540, g20079, maker-scaffold00802-snap-gene-0.47, g32644, g61388, g3800, g3271,
g19436, g24644, maker-scaffold15894-snap-gene-0.4, g14003, g3201, g12696, g54827, g18125, augustus_masked-scaffold04368-abinit-gene-0.3, g23617, g30869, g47145, g17516, maker-scaffold11605-snap-gene-0.13, maker-scaffold16072-snap-gene-0.4, augustus_masked-scaffold37809-abinit-gene-0.0, g31435, g67133, g58700, maker-scaffold00063-snap-gene-1.46, g19084, snap_masked-scaffold02701-abinit-gene-0.21, g3978, g47150, maker-scaffold16754-augustus-gene-0.6,
g12770, g58213, maker-scaffold08077-snap-gene-0.9, augustus_masked-scaffold12501-abinit-gene-0.1, maker-scaffold10504-snap-gene-0.8, g28315, maker-scaffold02940-augustus-gene-0.17, maker-scaffold01106-snap-gene-0.47, maker-scaffold09560-snap-gene-0.6, g25497, g15560, g69599, maker-scaffold04907-augustus-gene-0.11, maker-scaffold03016-augustus-gene-0.16, g49047, g8211, g35446, g71610, g58091, augustus_masked-scaffold17786-abinit-gene-0.0, g64033, g42860, maker-scaffold03532-augustus-gene-0.17, g25633, g2781,
maker-scaffold17658-snap-gene-0.4, g57338, g10363, g49543, maker-scaffold01472-augustus-gene-0.40, g48417, g30309, g11830, maker-scaffold09159-augustus-gene-0.7, g23922, g45678, augustus_masked-scaffold13611-abinit-gene-0.0, g55121, maker-scaffold23710-snap-gene-0.6, g39813, augustus_masked-scaffold13334-abinit-gene-0.0, snap_masked-scaffold03308-abinit-gene-0.21, maker-scaffold01095-augustus-gene-0.37, maker-scaffold18226-augustus-gene-0.7, g5632, augustus_masked-scaffold02758-abinit-gene-0.3, snap_masked-scaffold30148-abinit-gene-0.2, g58573, g71844, g47866,
g9172, g32091, maker-scaffold00357-augustus-gene-0.38, maker-scaffold00026-snap-gene-1.45, g5883, g16822, g3855, g12611, g42220, maker-scaffold34735-snap-gene-0.3, g31883, maker-scaffold01738-augustus-gene-0.31, maker-scaffold13555-augustus-gene-0.6, maker-scaffold02132-augustus-gene-0.23, augustus_masked-scaffold02198-abinit-gene-0.9, g63185, g23711, g71590, g15975, maker-scaffold07642-augustus-gene-0.8, g60303, maker-scaffold04154-snap-gene-0.20, g39752, maker-scaffold00379-augustus-gene-0.57, maker-scaffold02589-augustus-gene-0.14,
g46974, snap_masked-scaffold00526-abinit-gene-0.16, g28441, g20584, g36445, g55628, g20294, maker-scaffold12260-augustus-gene-0.4, g35898, maker-scaffold01305-augustus-gene-0.20, g18286, g17344, g53466, g30230, g1825, g36192, g56522, g65823, g27349, maker-scaffold06011-snap-gene-0.14, g67040, g23748, g48948, maker-scaffold01097-augustus-gene-0.37, augustus_masked-scaffold00596-abinit-gene-0.24,
g39204, g68752, g18221, g40899, augustus_masked-scaffold06810-abinit-gene-0.1, g43013, g49498, maker-scaffold06426-augustus-gene-0.4, snap_masked-scaffold00163-abinit-gene-0.38, g2409, g42762, g67599, g10109, maker-scaffold02075-snap-gene-0.25, maker-scaffold03462-augustus-gene-0.15, g39748, g36363, g56594, maker-scaffold02044-snap-gene-0.34, g37571, g39600, g5669, g42343, maker-scaffold05748-augustus-gene-0.18, maker-scaffold07423-augustus-gene-0.3,
g54065, g16941, g50585, g34804, g50364, maker-scaffold04079-augustus-gene-0.16, g31926, g44417, maker-scaffold01358-augustus-gene-0.17, maker-scaffold01989-snap-gene-0.25, augustus_masked-scaffold01417-abinit-gene-0.5, g11094, maker-scaffold03911-augustus-gene-0.9, g24023, g30792, g34434, g15725, g62114, g49504, g50548, maker-scaffold24090-snap-gene-0.5, g49654, g11015, snap_masked-scaffold12178-abinit-gene-0.3, g35864,
g29949, g50921, maker-scaffold23337-snap-gene-0.3, g26000, maker-scaffold00576-augustus-gene-1.11, maker-scaffold02380-augustus-gene-0.30, maker-scaffold01691-augustus-gene-0.13, g66137, g17229, g58942, augustus_masked-scaffold00059-abinit-gene-0.2, g33689, g56491, maker-scaffold08506-snap-gene-0.9, g30011, maker-scaffold09036-augustus-gene-0.7, g7290, g10116, g61585, g15411, maker-scaffold00962-augustus-gene-0.37, g1505, snap_masked-scaffold05683-abinit-gene-0.10, g40650, g26823,
g19389, maker-scaffold03244-augustus-gene-0.18, g2401, maker-scaffold04988-snap-gene-0.23, maker-scaffold01482-snap-gene-0.30, maker-scaffold01613-augustus-gene-0.41, maker-scaffold05902-augustus-gene-0.10, g29978, g36151, g46411, g15638, maker-scaffold10153-augustus-gene-0.10, g47219, g44757, g56596, g3785, maker-scaffold08924-snap-gene-0.10, maker-scaffold03088-snap-gene-0.21, augustus_masked-scaffold09474-abinit-gene-0.0, g67600, g21358, augustus_masked-scaffold00416-abinit-gene-1.9, g57549, g33894, maker-scaffold01441-augustus-gene-0.28,
g68124, g63908, g20840, g52801, g56432, augustus_masked-scaffold01807-abinit-gene-0.2, maker-scaffold00563-snap-gene-0.21, g56356, g25713, g16110, g32296, maker-scaffold00002-snap-gene-2.39, g45872, maker-scaffold14457-augustus-gene-0.10, maker-scaffold00902-augustus-gene-0.49, g7093, maker-scaffold00703-snap-gene-0.45, g74332, g67849, g67973, g18704, g42196, g34080, g22235, g36236,
maker-scaffold03516-augustus-gene-0.18, g21604, g16434, g53101, g12597, g27171, g29164, maker-scaffold18728-snap-gene-0.5, maker-scaffold00220-snap-gene-1.30, g37720, g11423, maker-scaffold02037-augustus-gene-0.14, g16015, maker-scaffold08638-augustus-gene-0.11, g53826, g18895, augustus_masked-scaffold01556-abinit-gene-0.2, augustus_masked-scaffold05451-abinit-gene-0.7, g45192, g67379, maker-scaffold00657-snap-gene-0.35, g41437, g28470, g12640, g16130,
maker-scaffold01225-snap-gene-0.42, g39360, g22714, augustus_masked-scaffold14182-abinit-gene-0.2, g67507, augustus_masked-scaffold15196-abinit-gene-0.1, g54428, g42728, g61569, augustus_masked-scaffold02734-abinit-gene-0.2, augustus_masked-scaffold01084-abinit-gene-0.0, g53305, maker-scaffold10380-snap-gene-0.7, maker-scaffold01732-augustus-gene-0.25, maker-scaffold00270-augustus-gene-0.24, g61465, g17053, maker-scaffold00151-augustus-gene-0.40, g18737, g79294, g25234, g73627, g17567, g25878, g5005,
g11152, g5531, maker-scaffold26054-augustus-gene-0.3, g38375, g26414, g40469, g32307, g59272, maker-scaffold01254-augustus-gene-0.31, g7000, g34060, snap_masked-scaffold01911-abinit-gene-0.23, maker-scaffold06268-snap-gene-0.12, g45724, g11622, snap_masked-scaffold02614-abinit-gene-0.13, g13788, g36070, g20782, g42754, augustus_masked-scaffold04556-abinit-gene-0.1, maker-scaffold02338-snap-gene-0.27, g58540, g64341, g59827,
maker-scaffold06692-snap-gene-0.18, maker-scaffold01278-snap-gene-0.29, g9508, g7795, maker-scaffold04411-augustus-gene-0.15, maker-scaffold02067-augustus-gene-0.25, g56901, g46477, g22691, g60510, g2745, g63050, g74469, g14707, maker-scaffold04097-snap-gene-0.23, maker-scaffold07684-augustus-gene-0.15, g21749, g1805, maker-scaffold00149-snap-gene-1.37, maker-scaffold00098-augustus-gene-1.27, g53552, snap_masked-scaffold07786-abinit-gene-0.5, maker-scaffold02961-snap-gene-0.27, g60857, g70431,
maker-scaffold03463-augustus-gene-0.16, maker-scaffold00902-snap-gene-0.53, g21223, maker-scaffold03595-snap-gene-0.28, g2986, g42850, g5393, maker-scaffold02087-snap-gene-0.15, g66107, g26404, g5631, g44112, maker-scaffold27398-augustus-gene-0.2, maker-scaffold03541-snap-gene-0.19, augustus_masked-scaffold00165-abinit-gene-0.0, g51291, maker-scaffold00804-snap-gene-0.41, maker-scaffold13472-snap-gene-0.5, g79626, augustus_masked-scaffold01260-abinit-gene-0.8, g8261, g29233, g34433, augustus_masked-scaffold03015-abinit-gene-0.6, snap_masked-scaffold00217-abinit-gene-1.16,
g6973, maker-scaffold10591-augustus-gene-0.10, g57753, augustus_masked-scaffold09882-abinit-gene-0.2, g31329, maker-scaffold00139-augustus-gene-0.34, g20555, g66600, g37657, g4480, g3542, g33718, g58725, g64689, g51027, g66452, g42736, g1130, g26602, g26597, g59909, g38790, g2476, g18951, maker-scaffold00793-snap-gene-0.26,
g2207, g18871, g25856, g54369, g26673, maker-scaffold00123-augustus-gene-1.37, g1939, g128, g13829, g64650, maker-scaffold07209-snap-gene-0.11, maker-scaffold10475-augustus-gene-0.3, maker-scaffold11229-augustus-gene-0.6, augustus_masked-scaffold24820-abinit-gene-0.0, g18161, g23188, g79803, g67057, augustus_masked-scaffold00158-abinit-gene-1.2, g38245, g26950, g35429, maker-scaffold05916-augustus-gene-0.9, maker-scaffold10518-snap-gene-0.12, g16024,
g57157, g50558, augustus_masked-scaffold06933-abinit-gene-0.0, augustus_masked-scaffold02709-abinit-gene-0.4, g59900, maker-scaffold00060-snap-gene-1.63, g44405, g7946, maker-scaffold01728-augustus-gene-0.26, g52532, g29182, g22546, g26276, g5876, g12804, g10463, g48441, maker-scaffold02335-augustus-gene-0.25, g60734, augustus_masked-scaffold13882-abinit-gene-0.1, g75823, maker-scaffold24942-snap-gene-0.5, g5908, maker-scaffold07394-augustus-gene-0.14, maker-scaffold02913-snap-gene-0.25,
g9387, augustus_masked-scaffold00472-abinit-gene-1.3, maker-scaffold05046-snap-gene-0.12, g64437, maker-scaffold17847-augustus-gene-0.2, maker-scaffold07217-augustus-gene-0.12, maker-scaffold02824-augustus-gene-0.22, g66131, g37180, g27300, maker-scaffold01606-augustus-gene-0.25, g16548, g17601, maker-scaffold13142-snap-gene-0.5, g55011, g70423, g10586, g52271, maker-scaffold01029-snap-gene-0.37, g63507, g10656, augustus_masked-scaffold07819-abinit-gene-0.4, g22862, g60312, maker-scaffold02926-snap-gene-0.28,
maker-scaffold12499-augustus-gene-0.12, g61632, maker-scaffold04264-augustus-gene-0.12, g37757, g50892, g23272, g32175, g31543, snap_masked-scaffold00172-abinit-gene-1.22, g13885, augustus_masked-scaffold15953-abinit-gene-0.0, g24296, g30703, g15168, g74797, g19526, g31753, maker-scaffold07135-augustus-gene-0.10, g43393, g728, maker-scaffold07965-snap-gene-0.6, maker-scaffold02403-snap-gene-0.27, augustus_masked-scaffold04023-abinit-gene-0.0, g11615, g58019,
g61935, g41921, augustus_masked-scaffold10212-abinit-gene-0.0, g51925, g69310, g18665, g20338, g39222, maker-scaffold03178-augustus-gene-0.15, maker-scaffold02939-augustus-gene-0.15, g34732, g30401, g57163, g42164, g11744, maker-scaffold00905-augustus-gene-0.47, g31248, g44489, g37435, g44803, g34432, g49437, g5944, g56605, g3551,
g75941, g7541, g47056, g1804, g11458, g39692, g61438, g35946, g4457, g67041, g62597, g76588, snap_masked-scaffold06278-abinit-gene-0.16, g44330, maker-scaffold03757-snap-gene-0.29, g35331, maker-scaffold04633-snap-gene-0.25, maker-scaffold05138-snap-gene-0.13, snap_masked-scaffold09671-abinit-gene-0.7, g73373, maker-scaffold05290-snap-gene-0.24, g79056, g22658, g20468, g58095,
g4279, g36903, g51754, maker-scaffold05364-augustus-gene-0.7, augustus_masked-scaffold03093-abinit-gene-0.2, g36580, maker-scaffold38376-augustus-gene-0.3, g2037, g65408, g65398, g40462, g6140, g26708, maker-scaffold03399-augustus-gene-0.12, g4374, maker-scaffold09303-snap-gene-0.9, g17663, g17268, g35942, g39308, g33652, maker-scaffold05431-augustus-gene-0.15, maker-scaffold06021-augustus-gene-0.6, g62751, g22821,
augustus_masked-scaffold15047-abinit-gene-0.1, g15570, g42291, maker-scaffold03410-snap-gene-0.23, g10196, maker-scaffold00507-augustus-gene-0.42, g63933, g66762, g36856, g16857, g55807, augustus_masked-scaffold07730-abinit-gene-0.1, g10565, g32531, g22023, g59710, g53722, g42671, augustus_masked-scaffold07248-abinit-gene-0.0, maker-scaffold01807-augustus-gene-0.20, g78501, augustus_masked-scaffold00939-abinit-gene-0.7, g35537, g11342, g30570,
maker-scaffold01475-snap-gene-0.38, g52096, g6495, snap_masked-scaffold01029-abinit-gene-0.12, g29676, snap_masked-scaffold03259-abinit-gene-0.32, snap_masked-scaffold01354-abinit-gene-0.23, augustus_masked-scaffold00192-abinit-gene-0.4, maker-scaffold15889-augustus-gene-0.3, maker-scaffold00473-snap-gene-0.30, maker-scaffold17085-snap-gene-0.0, g11986, g12511, g14509, g5559, g17199, g27842, augustus_masked-scaffold00665-abinit-gene-0.1, g371, maker-scaffold00692-snap-gene-0.31, g17, g27398, g26106, maker-scaffold00029-snap-gene-0.40, g23148,
snap_masked-scaffold05436-abinit-gene-0.10, maker-scaffold17420-snap-gene-0.5, maker-scaffold00227-augustus-gene-0.34, g42366, augustus_masked-scaffold01198-abinit-gene-0.8, g47308, g37952, g11694, g11958, augustus_masked-scaffold00011-abinit-gene-1.2, maker-scaffold06646-snap-gene-0.13, g840, g42288, g61933, maker-scaffold03162-snap-gene-0.26, maker-scaffold05694-snap-gene-0.22, augustus_masked-scaffold05507-abinit-gene-0.2, maker-scaffold04235-snap-gene-0.15, g34674, g11232, g70192, g14459, g40753, augustus_masked-scaffold06344-abinit-gene-0.1, maker-scaffold20032-augustus-gene-0.4,
g66075, maker-scaffold01048-snap-gene-0.33, maker-scaffold06916-snap-gene-0.19, augustus_masked-scaffold32577-abinit-gene-0.1, g44645, augustus_masked-scaffold00916-abinit-gene-0.10, augustus_masked-scaffold01134-abinit-gene-0.16, g34730, g12271, maker-scaffold00150-snap-gene-1.25, maker-scaffold00445-snap-gene-1.23, g40505, g4085, g13030, g65286, maker-scaffold15240-snap-gene-0.4, maker-scaffold15329-augustus-gene-0.4, g60912, maker-scaffold01719-snap-gene-0.19, maker-scaffold01897-snap-gene-0.21, augustus_masked-scaffold00022-abinit-gene-1.5, g22194, maker-scaffold10257-snap-gene-0.7, g66891, g70782,
g57438, g21310, maker-scaffold02830-augustus-gene-0.24, maker-scaffold05437-augustus-gene-0.14, g5391, augustus_masked-scaffold04465-abinit-gene-0.0, g15220, g46837, g12616, g13458, augustus_masked-scaffold02258-abinit-gene-0.11, g10882, g27287, maker-scaffold09743-snap-gene-0.5, maker-scaffold06389-snap-gene-0.7, maker-scaffold09261-snap-gene-0.20, g38594, snap_masked-scaffold00717-abinit-gene-0.30, g2035, g16359, maker-scaffold00391-augustus-gene-1.22, g15659, augustus_masked-scaffold00024-abinit-gene-1.7, snap_masked-scaffold05080-abinit-gene-0.4, g11746,
g15380, maker-scaffold02170-snap-gene-0.26, g21012, g7855, g19481, augustus_masked-scaffold05755-abinit-gene-0.4, maker-scaffold01099-augustus-gene-0.44, augustus_masked-scaffold10767-abinit-gene-0.0, g58163, augustus_masked-scaffold13146-abinit-gene-0.2, g24285, augustus_masked-scaffold02460-abinit-gene-0.3, g8552, g71240, snap_masked-scaffold07695-abinit-gene-0.16, g64243, g16935, g43654, g28376, g36892, g14385, maker-scaffold09688-snap-gene-0.7, maker-scaffold13870-augustus-gene-0.6, maker-scaffold20261-augustus-gene-0.2, g50220,
g9149, augustus_masked-scaffold03112-abinit-gene-0.0, g7261, g8634, g42804, maker-scaffold03270-snap-gene-0.23, maker-scaffold00448-snap-gene-0.55, g74424, g31417, g54207, g39757, g6558, g37551, g45160, maker-scaffold09745-augustus-gene-0.9, g37354, g17214, g36175, g32218, maker-scaffold12998-augustus-gene-0.9, g41660, g70412, maker-scaffold00851-augustus-gene-0.46, maker-scaffold03160-augustus-gene-0.21, maker-scaffold02038-augustus-gene-0.22,
maker-scaffold05587-snap-gene-0.17, g35141, augustus_masked-scaffold07702-abinit-gene-0.5, g45358, g12766, g10578, g57359, g65861, g72892, augustus_masked-scaffold06231-abinit-gene-0.2, g36319, g16879, g54124, g19916, g31202, g66809, g10014, augustus_masked-scaffold08990-abinit-gene-0.0, g2242, g1072, snap_masked-scaffold02705-abinit-gene-0.28, g49427, g63651, g78822, g2445,
g47758, g2294, g38563, augustus_masked-scaffold00318-abinit-gene-1.4, g31272, g14557, g53211, g59520, g54085, g51206, maker-scaffold10974-augustus-gene-0.6, maker-scaffold00941-augustus-gene-0.28, augustus_masked-scaffold04983-abinit-gene-0.2, g47296, g5442, g17745, g11064, augustus_masked-scaffold09393-abinit-gene-0.2, snap_masked-scaffold16978-abinit-gene-0.3, g2664, g56546, g23418, g31330, g25823, g2230,
g16423, maker-scaffold04887-snap-gene-0.11, g17423, g79646, augustus_masked-scaffold03152-abinit-gene-0.1, g69647, g60794, maker-scaffold01062-snap-gene-0.41, g42649, g78717, g24645, g62612, snap_masked-scaffold02495-abinit-gene-0.17, g70604, g41419, maker-scaffold09912-augustus-gene-0.6, g36895, maker-scaffold04595-augustus-gene-0.20, g8976, g26680, g59622, g44830, g43723, maker-scaffold01850-snap-gene-0.26, g67790
